Organism: Triticum aestivum
Source: MapMan bin assignment (PLAZA 5.0)

Carotenes (26):
e-LCY3A, e-LCY3D, LOC100037655, LOC100270658, LOC101290666, LOC123044758, LOC123052650, LOC123069994, LOC123084692, LOC123098691, LOC123102037, LOC123102131, LOC123104764, LOC123109998, LOC123110153, LOC123113055, LOC123119179, LOC123119310, LOC123122573, LOC123127204, LOC123136803, LOC123149840, LOC123156221, LOC123165432, LOC123180287,
LOC123189717

Xanthophylls (29):
LOC100415846, LOC123045605, LOC123046235, LOC123047303, LOC123051536, LOC123053120, LOC123053443, LOC123054106, LOC123059958, LOC123076894, LOC123089378, LOC123108286, LOC123122963, LOC123127494, LOC123128994, LOC123129043, LOC123136634, LOC123139872, LOC123139910, LOC123144142, LOC123146173, LOC123146217, LOC123181225, LOC123181586, LOC123189027,
LOC123189994, LOC542859, LOC542878, TraesCS3B03G0090200

Apocarotenoids (15):
- LOC123106258 (carotenoid 9,10(9',10')-cleavage dioxygenase)
- LOC123110040 (carotenoid 9,10(9',10')-cleavage dioxygenase)
- LOC123113824 (carotenoid 9,10(9',10')-cleavage dioxygenase-like)
- LOC123124045 (carotenoid 9,10(9',10')-cleavage dioxygenase-like)
- LOC123106216 (carotenoid 9,10(9',10')-cleavage dioxygenase-like)
- LOC123101914 (carotenoid 9,10(9',10')-cleavage dioxygenase)
- LOC123119011 (carotenoid 9,10(9',10')-cleavage dioxygenase)
- LOC123089290 (carotenoid 9,10(9',10')-cleavage dioxygenase 1)
- LOC123128116 (9-cis-epoxycarotenoid dioxygenase NCED1, chloroplastic)
- LOC123145208 (9-cis-epoxycarotenoid dioxygenase NCED1, chloroplastic)
- LOC123088681 (carotenoid 9,10(9',10')-cleavage dioxygenase 1)
- LOC123137906 (9-cis-epoxycarotenoid dioxygenase NCED1, chloroplastic)
- LOC123119019 (carotenoid 9,10(9',10')-cleavage dioxygenase-like)
- LOC123121247 (carotenoid 9,10(9',10')-cleavage dioxygenase)
- LOC123111703 (carotenoid 9,10(9',10')-cleavage dioxygenase)

MapMan bin: Secondary metabolism > terpenoids > carotenoid biosynthesis
Identifier: 9.1.6
Parent bin: Secondary metabolism > terpenoids
Child terms with annotated genes: Secondary metabolism > terpenoids > carotenoid biosynthesis > carotenes (26); Secondary metabolism > terpenoids > carotenoid biosynthesis > xanthophylls (29); Secondary metabolism > terpenoids > carotenoid biosynthesis > apocarotenoids (15)
